AGORA2 Metakosakonia massiliensis JC163: Beta-alanine metabolism
Organism: Metakosakonia massiliensis JC163
4 reactions and 3 genes.
Reactions are grouped by the subsystem they have in other AGORA2 strains.

1. Aminobutyraldehyde Dehydrogenase, EC 1.2.1.-, 1.2.1.19, 1.2.1.3
   4-Aminobutanal + Water + Nicotinamide adenine dinucleotide -> 4-Aminobutanoate + 2 proton + Nicotinamide adenine dinucleotide - reduced  (cytoplasm)
   Genes: Metakosakonia_massiliensis_JC163.RAST.CDS.881 or Metakosakonia_massiliensis_JC163.RAST.CDS.1099

2. 4-Aminobutyraldehyde:nad[c]+ oxidoreductase, EC 1.2.1.3
   4-Aminobutanal + Water + Nicotinamide adenine dinucleotide phosphate <-> 4-Aminobutanoate + 2 proton + Nicotinamide adenine dinucleotide phosphate - reduced  (cytoplasm)
   Genes: Metakosakonia_massiliensis_JC163.RAST.CDS.881

3. Aspartate 1-Decarboxylase, EC 4.1.1.11, 4.1.1.15
   L-aspartate + proton -> beta-alanine + Carbon dioxide  (cytoplasm)
   Genes: Metakosakonia_massiliensis_JC163.RAST.CDS.3568

4. Beta-Aminopropion Aldehyde:NAD+ Oxidoreductase
   beta-Aminopropion aldehyde + Water + Nicotinamide adenine dinucleotide -> beta-alanine + 2 proton + Nicotinamide adenine dinucleotide - reduced  (cytoplasm)
   Genes: Metakosakonia_massiliensis_JC163.RAST.CDS.881

Genes: Metakosakonia_massiliensis_JC163.RAST.CDS.881, Metakosakonia_massiliensis_JC163.RAST.CDS.1099, Metakosakonia_massiliensis_JC163.RAST.CDS.3568